Organism: Picea sitchensis. Proteins placed by automatic annotation (unreviewed entries).

Other members. Genes: B8LQ24, B8LQY6

Pathway: L-leucine biosynthesis (amino-acid biosynthesis) in Picea sitchensis.
